UMP biosynthesis via de novo pathway in Dictyobacter kobayashii

Class: Pyrimidine metabolism. Proteins placed by automatic annotation (unreviewed entries).

Sub-pathway: (S)-dihydroorotate from bicarbonate
Step 1 of 3: carbamoyl-phosphate synthase (glutamine-hydrolyzing) (EC 6.3.5.5); glutaminase (EC 3.5.1.2). Genes: carA_1 (KDK_03790, A0A402ABU9), carA_2 (KDK_15730, A0A402AFC2)
  hydrogencarbonate + L-glutamine + 2 ATP + H2O = carbamoyl phosphate + L-glutamate + 2 ADP + phosphate + 2 H(+) [RHEA:18633]
  L-glutamine + H2O = L-glutamate + NH4(+) [RHEA:15889]
Step 2 of 3: aspartate carbamoyltransferase (EC 2.1.3.2). Genes: KDK_03800 (A0A402ABV8)
  carbamoyl phosphate + L-aspartate = N-carbamoyl-L-aspartate + phosphate + H(+) [RHEA:20013]

Sub-pathway: orotate from (S)-dihydroorotate (quinone route)
Step 1 of 1: dihydroorotate dehydrogenase (quinone) (EC 1.3.5.2). Genes: pyrD (KDK_81670, A0A402AZ72)
  (S)-dihydroorotate + a quinone = orotate + a quinol [RHEA:30187]

Sub-pathway: UMP from orotate
Step 1 of 2: orotate phosphoribosyltransferase (EC 2.4.2.10). Genes: pyrE (KDK_03770, A0A402ABV4)
  orotidine 5'-phosphate + diphosphate = orotate + 5-phospho-alpha-D-ribose 1-diphosphate [RHEA:10380]
Step 2 of 2: orotidine-5'-phosphate decarboxylase (EC 4.1.1.23). Genes: pyrF (KDK_03760, A0A402ABV3)
  orotidine 5'-phosphate + H(+) = UMP + CO2 [RHEA:11596]

Not placed at a step:
Other members. Genes: KDK_43590 (A0A402ANG2)
